Methylamine degradation in Kribbella sindirgiensis

Class: One-carbon metabolism. Proteins placed by automatic annotation (unreviewed entries).

Other members. Genes: E0H50_26960 (A0A4R0IBL2)
